One subsystem of EMBL GEMs Marinilabilia salmonicolor JCM 21150, a genome-scale metabolic model of Marinilabilia salmonicolor JCM 21150: 8 reactions and 6 genes.
The model file names no subsystems; reactions are grouped by the subsystem or pathway that their identifiers have in BiGG, VMH, KEGG or MetaCyc, so a group may be only a fragment of its pathway.

reaction | equation | compartment | EC | gene rule | PMID
Tetrahydrodipicolinate acetyltransferase | Acetyl-CoA + H2O + 2,3,4,5-Tetrahydrodipicolinate → CoA + N Acetyl L 2 amino 6 oxopimelate | cytosol | 2.3.1.-, 2.3.1.89 | WP_010665088.1 | -
Acetyl L L diaminopimelate aminotransferase | L-Glutamate + N Acetyl L 2 amino 6 oxopimelate → 2-Oxoglutarate + N6 Acetyl LL 2 6 diaminopimelate | cytosol | - | - | -
N6 acetyl LL 2 6 diaminoheptanedioate amidohydrolase | H2O + N6 Acetyl LL 2 6 diaminopimelate ⇌ LL-2,6-Diaminoheptanedioate + Acetate | cytosol | - | WP_010664635.1 | -
Imidazole glycerol 3 phosphate synthase | L-Glutamine + 5-[(5-phospho-1-deoxyribulos-1-ylamino)methylideneamino]-1-(5-phosphoribosyl)imidazole-4-carboxamide → 5-Amino-1-(5-Phospho-D-ribosyl)imidazole-4-carboxamide + D-erythro-1-(Imidazol-4-yl)glycerol 3-phosphate + L-Glutamate + 2 H+ | cytosol | 2.4.2.-, 4.1.3.-, 4.3.2. | WP_010663278.1 | -
Imidazolonepropionase | H2O + 4-Imidazolone-5-propanoate → N-Formimidoyl-L-glutamate | cytosol | 3.5.2, 3.5.2.7 | WP_010664434.1 | -
Ornithine carbamoyltransferase | Carbamoyl phosphate + L Ornithine ⇌ L-Citrulline + H+ + Phosphate | cytosol | 2.1.3.3 | WP_010663334.1 | -
L methionine S oxide reductase  trdrd | Reduced thioredoxin + L Methionine S oxide → H2O + L-Methionine + Oxidized thioredoxin | cytosol | 1.8.4.13, 1.8.4.14 | WP_010663604.1 | -
L methionine S oxide reductase  H2O2 | Hydrogen peroxide + L-Methionine → H2O + L Methionine S oxide | cytosol | - | WP_010663604.1 | -

Genes: WP_010664635.1, WP_010665088.1, WP_010663278.1, WP_010664434.1, WP_010663604.1, WP_010663334.1

Subsystem: Amino acids and related molecules